Vitamin B6 metabolism in Paeniclostridium sordellii W2922
Subsystem of AGORA2 Paeniclostridium sordellii W2922, a genome-scale metabolic model of Paeniclostridium sordellii W2922, version 2.01. It holds 5 reactions and 3 genes.
Reactions are grouped by the subsystem they have in other AGORA2 strains.

- D-Erythrose 4-phosphate + Water + Nicotinamide adenine dinucleotide ⇌ 4-Phospho-D-erythronate + 2 proton + Nicotinamide adenine dinucleotide - reduced in the cytoplasm. Erythrose 4-phosphate dehydrogenase (EC 1.2.1.72), encoded by Paeniclostridium_sordellii_W2922__.RAST.CDS.2915 or Paeniclostridium_sordellii_W2922__.RAST.CDS.521.
- Glyceraldehyde 3-phosphate + L-glutamine + D-ribulose 5-phosphate(2-) → L-glutamate + 3 Water + proton + hydrogenphosphate + Pyridoxal 5-phosphate in the cytoplasm. Pyridoxine biosynthesis glutamine amidotransferase (EC 2.4.2.-), no gene assigned.
- ATP + Pyridoxamine → ADP + proton + Pyridoxamine 5-phosphate in the cytoplasm. Pyridoxamine Kinase (EC 2.7.1.35), encoded by Paeniclostridium_sordellii_W2922__.RAST.CDS.473.
- ATP + Pyridoxal → ADP + proton + Pyridoxal 5-phosphate in the cytoplasm. Pyridoxal Kinase (EC 2.7.1.35), encoded by Paeniclostridium_sordellii_W2922__.RAST.CDS.473.
- ATP + Pyridoxine → ADP + proton + Pyridoxine 5-phosphate in the cytoplasm. Pyridoxine Kinase (EC 2.7.1.35), encoded by Paeniclostridium_sordellii_W2922__.RAST.CDS.473.

Genes: Paeniclostridium_sordellii_W2922__.RAST.CDS.2915, Paeniclostridium_sordellii_W2922__.RAST.CDS.521, Paeniclostridium_sordellii_W2922__.RAST.CDS.473